S-adenosyl-L-methionine cycle

Organism: Prunus persica
Source: Plant Reactome R-PPE-1119501; GO: L-methionine cycle (GO:0033353)

Inferred computationally, by protein orthology, from the curated rice pathway; names of forms and residue numbers follow that pathway's proteins.

Part of: Amino acid metabolism

Steps in order:

1. Adenosylhomocysteinase
AdoHcy + H2O -> LHCYS + Ade-Rib
Compartment: cytosol
Catalyst: LOC18793654, adenosylhomocysteinase activity (EC 3.13.2.1)
Where:
  AdoHcy = S-adenosyl-L-homocysteine zwitterion
  LHCYS = L-homocysteine
  Ade-Rib = adenosine
Leads to: step 2

2. 5-methyltetrahydropteroyltriglutamate--homocysteine S-methyltransferase
LHCYS + 5-methyltetrahydropteroyltri-L-glutamate -> L-Met + tetrahydropteroyltri-L-glutamate
Compartment: cytosol
Catalyst: Homologues of 5-methyltetrahydropteroyltriglutamate--homocysteine methyltransferase (LOC_OS12G42876.1), 5-methyltetrahydropteroyltriglutamate-homocysteine S-methyltransferase activity (EC 2.1.1.14)
Where:
  5-methyltetrahydropteroyltri-L-glutamate = 5-methyltetrahydropteroyltri-L-glutamic acid
  L-Met = L-methionine zwitterion
  tetrahydropteroyltri-L-glutamate = tetrahydropteroyltri-L-glutamic acid
  Homologues of 5-methyltetrahydropteroyltriglutamate--homocysteine methyltransferase (LOC_OS12G42876.1) = any of LOC18770067, LOC18772986
Follows, from another pathway: cystathionine beta-lyase (in Methionine biosynthesis II)
Leads to: step 3

3. Methionine adenosyltransferase
L-Met + ATP + H2O -> AdoMet + Pi + PPi
Compartment: cytosol
Catalyst: LOC18788092, methionine adenosyltransferase activity (EC 2.5.1.6)
Where:
  AdoMet = S-adenosyl-L-methionine zwitterion
Leads on, in another pathway, to: 1-aminocyclopropane-1-carboxylate synthase (in Methionine salvage pathway)

Genes (4): LOC18770067, LOC18772986, LOC18788092, LOC18793654